FMN biosynthesis in Homoserinimonas aerilata

Class: Cofactor biosynthesis. Proteins placed by automatic annotation (unreviewed entries).

Sub-pathway: FMN from riboflavin (ATP route)
Step 1 of 1: riboflavin kinase (EC 2.7.1.26); FAD synthase (EC 2.7.7.2). Genes: FB562_1547 (A0A542YK28)
  riboflavin + ATP = FMN + ADP + H(+) [RHEA:14357]
  FMN + ATP + H(+) = FAD + diphosphate [RHEA:17237]
